Arginine biosynthesis - Enterococcus gilvus
KEGG pathway egv00220
Organism: Enterococcus gilvus (Prokaryotes > Bacteria > Bacilli > Enterococcus)
Derived from the reference map by orthology, which does not show that the pathway is active here.
Class: Metabolism > Amino acid metabolism

[Ornithine biosynthesis, glutamate => ornithine (module M00028, complete in this genome)]
1) L-Glutamate => N-Acetyl-L-glutamate. Acetyl-CoA + L-Glutamate <=> CoA + N-Acetyl-L-glutamate (R00259, EC 2.3.1.1). Catalysed by glutamate N-acetyltransferase / amino-acid N-acetyltransferase: EGCR1_05385.
2) N-Acetyl-L-glutamate => N-Acetyl-L-glutamate 5-phosphate. ATP + N-Acetyl-L-glutamate <=> ADP + N-Acetyl-L-glutamate 5-phosphate (R02649, EC 2.7.2.8). Catalysed by acetylglutamate kinase: argB (EGCR1_05390).
3) N-Acetyl-L-glutamate 5-phosphate => N-Acetyl-L-glutamate 5-semialdehyde. N-Acetyl-L-glutamate 5-semialdehyde + Orthophosphate + NADP+ <=> N-Acetyl-L-glutamate 5-phosphate + NADPH + H+ (R03443, EC 1.2.1.38). Catalysed by N-acetyl-gamma-glutamyl-phosphate reductase: EGCR1_05380.
4) N-Acetyl-L-glutamate 5-semialdehyde => N-Acetylornithine. N-Acetylornithine + 2-Oxoglutarate <=> N-Acetyl-L-glutamate 5-semialdehyde + L-Glutamate (R02283, EC 2.6.1.11). Catalysed by acetylornithine/N-succinyldiaminopimelate aminotransferase: EGCR1_05395.
5) N-Acetylornithine <=> L-Ornithine. N-Acetylornithine + L-Glutamate <=> L-Ornithine + N-Acetyl-L-glutamate (R02282, EC 2.3.1.35). Catalysed by glutamate N-acetyltransferase / amino-acid N-acetyltransferase: EGCR1_05385.

[Arginine biosynthesis, ornithine => arginine (module M00844, complete in this genome)]
1) Carbamoyl phosphate + L-Ornithine => L-Citrulline. Carbamoyl phosphate + L-Ornithine <=> Orthophosphate + L-Citrulline (R01398, EC 2.1.3.3). Catalysed by ornithine carbamoyltransferase: argF (EGCR1_07580).
2) L-Citrulline + L-Aspartate => N-(L-Arginino)succinate. ATP + L-Citrulline + L-Aspartate <=> AMP + Diphosphate + N-(L-Arginino)succinate (R01954, EC 6.3.4.5). Catalysed by argininosuccinate synthase: EGCR1_12160.
3) N-(L-Arginino)succinate => L-Arginine + Fumarate. N-(L-Arginino)succinate <=> Fumarate + L-Arginine (R01086, EC 4.3.2.1). Catalysed by argininosuccinate lyase: argH (EGCR1_12165).

[Ornithine-ammonia cycle (module M00978, partly present)]
1) Ammonia => L-Glutamine. ATP + L-Glutamate + Ammonia <=> ADP + Orthophosphate + L-Glutamine (R00253, EC 6.3.1.2). Catalysed by glutamine synthetase: glnA (EGCR1_03390).
2) L-Glutamine => Carbamoyl phosphate. 2 ATP + L-Glutamine + HCO3- + H2O <=> 2 ADP + Orthophosphate + L-Glutamate + Carbamoyl phosphate (R00575, EC 6.3.5.5). Catalysed by carbamoyl-phosphate synthase large subunit: EGCR1_05440; carbamoyl-phosphate synthase small subunit: EGCR1_05435.
3) Carbamoyl phosphate => L-Citrulline. Reaction R01398 (argF), as in step 1 of module M00844.
4) L-Citrulline => N-(L-Arginino)succinate. Reaction R01954 (EGCR1_12160), as in step 2 of module M00844.
5) N-(L-Arginino)succinate => L-Arginine. Reaction R01086 (argH), as in step 3 of module M00844.
6) L-Arginine => CO2 + Ammonia. Reaction R13308. No gene is listed for this step.

[Further reactions]
- L-Arginine => L-Ornithine + Urea. L-Arginine + H2O <=> L-Ornithine + Urea (R00551, EC 3.5.3.1). Catalysed by arginase: EGCR1_11730.
- Ammonia <=> Carbamoyl phosphate. ATP + Ammonia + HCO3- <=> ADP + Carbamoyl phosphate + H2O (R00150, EC 2.7.2.2). Catalysed by carbamate kinase: arcC (EGCR1_17840), arcC (EGCR1_00445), arcC (EGCR1_16250).
- L-Glutamate <=> Ammonia. L-Glutamate + NADP+ + H2O <=> 2-Oxoglutarate + Ammonia + NADPH + H+ (R00248, EC 1.4.1.4). Catalysed by glutamate dehydrogenase (NADP+): EGCR1_06625.
- L-Glutamine => Ammonia. L-Glutamine + H2O <=> L-Glutamate + Ammonia (R00256, EC 3.5.1.2, 6.3.5.5). Catalysed by carbamoyl-phosphate synthase large subunit: EGCR1_05440; carbamoyl-phosphate synthase small subunit: EGCR1_05435; phosphoribosylformylglycinamidine synthase subunit PurQ / glutaminase: EGCR1_05955.

[Modules complete in this genome]
- Ornithine biosynthesis, glutamate => ornithine (M00028)
- Arginine biosynthesis, ornithine => arginine (M00844)
